RNA processing > pre-mRNA splicing > U12-type-intron-specific minor spliceosome > U11/U12 small nuclear ribonucleoprotein particle (snRNP) > protein factor (U11/U12-65K)
Oryza sativa ssp. japonica, MapMan bin assignment (PLAZA 5.0)

Identifier: 16.2.4.2.4
Parent bin: RNA processing > pre-mRNA splicing > U12-type-intron-specific minor spliceosome > U11/U12 small nuclear ribonucleoprotein particle (snRNP)

Genes assigned to this bin (1):
- LOC4332713 (U11/U12 small nuclear ribonucleoprotein 65 kDa protein)
